A KEGG organism pathway
Organism: Mesotoga infera (Prokaryotes > Bacteria > Thermotogota > Mesotoga)
The steps and any description are KEGG's general ones. This genome's genes are matched to them by orthology.

Reaction sequence 1:
Step 1: alpha-D-Glucose => alpha-D-Glucose 6-phosphate. ATP + alpha-D-Glucose <=> ADP + alpha-D-Glucose 6-phosphate (R01786, EC 2.7.1.2). Catalysed by glucokinase: MESINF_0117, MESINF_0320, MESINF_1150, MESINF_1504.
Step 2: alpha-D-Glucose 6-phosphate <=> D-Fructose 6-phosphate (R13199, EC 5.3.1.9). Catalysed by glucose-6-phosphate isomerase: pgi (MESINF_2165).
Step 3: D-Fructose 6-phosphate => D-Fructose 1,6-bisphosphate. ATP + D-Fructose 6-phosphate <=> ADP + D-Fructose 1,6-bisphosphate (R00756, EC 2.7.1.11). Catalysed by 6-phosphofructokinase 1: pfkA (MESINF_1997); 6-phosphofructokinase 2: MESINF_0601; ATP-dependent phosphofructokinase / diphosphate-dependent phosphofructokinase: MESINF_2195, pfp (MESINF_2741).
Step 4: D-Fructose 1,6-bisphosphate <=> Glycerone phosphate + D-Glyceraldehyde 3-phosphate (R01068, EC 4.1.2.13). Catalysed by fructose-bisphosphate aldolase, class II: kbaY (MESINF_0856), fba (MESINF_2207); fructose-bisphosphate aldolase, class I: MESINF_0499; fructose-bisphosphate aldolase / 2-amino-3,7-dideoxy-D-threo-hept-6-ulosonate synthase: MESINF_1405.
Step 5: Glycerone phosphate <=> D-Glyceraldehyde 3-phosphate. D-Glyceraldehyde 3-phosphate <=> Glycerone phosphate (R01015, EC 5.3.1.1). Catalysed by triosephosphate isomerase (TIM): MESINF_2548.
Step 6: D-Glyceraldehyde 3-phosphate <=> 3-Phospho-D-glyceroyl phosphate. D-Glyceraldehyde 3-phosphate + Orthophosphate + NAD+ <=> 3-Phospho-D-glyceroyl phosphate + NADH + H+ (R01061, EC 1.2.1.12). Catalysed by glyceraldehyde 3-phosphate dehydrogenase (phosphorylating): gapA (MESINF_2550).
Step 7: 3-Phospho-D-glyceroyl phosphate <=> 3-Phospho-D-glycerate. ATP + 3-Phospho-D-glycerate <=> ADP + 3-Phospho-D-glyceroyl phosphate (R01512, EC 2.7.2.3). Catalysed by phosphoglycerate kinase: MESINF_2549.
Step 8: 3-Phospho-D-glycerate <=> 2-Phospho-D-glycerate. 2-Phospho-D-glycerate <=> 3-Phospho-D-glycerate (R01518, EC 5.4.2.11, 5.4.2.12). Catalysed by 2,3-bisphosphoglycerate-dependent phosphoglycerate mutase: gpmA (MESINF_0462); 2,3-bisphosphoglycerate-independent phosphoglycerate mutase: MESINF_1423.
Step 9: 2-Phospho-D-glycerate <=> Phosphoenolpyruvate. 2-Phospho-D-glycerate <=> Phosphoenolpyruvate + H2O (R00658, EC 4.2.1.11). Catalysed by enolase 1/2/3: eno (MESINF_1903).
Step 10: Phosphoenolpyruvate => Pyruvate. ATP + Pyruvate <=> ADP + Phosphoenolpyruvate (R00200, EC 2.7.1.40). Catalysed by pyruvate kinase: MESINF_1604, pyk (MESINF_1996).

Reaction sequence 2:
Step 1: Oxaloacetate => Phosphoenolpyruvate. ATP + Oxaloacetate <=> ADP + Phosphoenolpyruvate + CO2 (R00341, EC 4.1.1.49). Catalysed by phosphoenolpyruvate carboxykinase (ATP): MESINF_0761.
Step 2: Phosphoenolpyruvate <=> 2-Phospho-D-glycerate. Reaction R00658 (eno), as in step 9 of reaction sequence 1.
Step 3: 2-Phospho-D-glycerate <=> 3-Phospho-D-glycerate. Reaction R01518 (gpmA, MESINF_1423), as in step 8 of reaction sequence 1.
Step 4: 3-Phospho-D-glycerate <=> 3-Phospho-D-glyceroyl phosphate. Reaction R01512 (MESINF_2549), as in step 7 of reaction sequence 1.
Step 5: 3-Phospho-D-glyceroyl phosphate <=> D-Glyceraldehyde 3-phosphate. Reaction R01061 (gapA), as in step 6 of reaction sequence 1.
Step 6: D-Glyceraldehyde 3-phosphate <=> Glycerone phosphate. Reaction R01015 (MESINF_2548), as in step 5 of reaction sequence 1.
Step 7: Glycerone phosphate + D-Glyceraldehyde 3-phosphate <=> D-Fructose 1,6-bisphosphate. Reaction R01068 (kbaY, fba, MESINF_0499, MESINF_1405), as in step 4 of reaction sequence 1.
Step 8: D-Fructose 1,6-bisphosphate => D-Fructose 6-phosphate. D-Fructose 1,6-bisphosphate + H2O <=> D-Fructose 6-phosphate + Orthophosphate (R00762, EC 3.1.3.11). Catalysed by fructose-1,6-bisphosphatase II: glpX (MESINF_2526).

Further reactions:
- Pyruvate <=> Acetyl-CoA. 2 Reduced ferredoxin + Acetyl-CoA + CO2 + 2 H+ <=> 2 Oxidized ferredoxin + Pyruvate + CoA (R01196, EC 1.2.7.1, 1.2.7.11). Catalysed by 2-oxoglutarate/2-oxoacid ferredoxin oxidoreductase subunit alpha: vorB (MESINF_0191), korA (MESINF_2157), MESINF_2601; 2-oxoglutarate/2-oxoacid ferredoxin oxidoreductase subunit beta: MESINF_0190, korB (MESINF_2340), MESINF_2600; pyruvate-ferredoxin/flavodoxin oxidoreductase: nifJ (MESINF_0935).
- Enzyme N6-(dihydrolipoyl)lysine <=> Enzyme N6-(lipoyl)lysine. Enzyme N6-(dihydrolipoyl)lysine + NAD+ <=> Enzyme N6-(lipoyl)lysine + NADH + H+ (R07618, EC 1.8.1.4). Catalysed by dihydrolipoyl dehydrogenase: MESINF_2674.
- beta-D-Glucose => beta-D-Glucose 6-phosphate. ATP + beta-D-Glucose <=> ADP + beta-D-Glucose 6-phosphate (R01600, EC 2.7.1.2). Catalysed by glucokinase: MESINF_0117, MESINF_0320, MESINF_1150, MESINF_1504.
- alpha-D-Glucose 6-phosphate <=> beta-D-Glucose 6-phosphate (R02739, EC 5.3.1.9). Catalysed by glucose-6-phosphate isomerase: pgi.
- alpha-D-Glucose 6-phosphate <=> beta-D-Fructose 6-phosphate (R02740, EC 5.3.1.9). Catalysed by glucose-6-phosphate isomerase: pgi.
- D-Fructose 6-phosphate <=> D-Fructose 1,6-bisphosphate. Diphosphate + D-Fructose 6-phosphate <=> Orthophosphate + D-Fructose 1,6-bisphosphate (R00764, EC 2.7.1.90). Catalysed by ATP-dependent phosphofructokinase / diphosphate-dependent phosphofructokinase: MESINF_2195, pfp.
- Pyruvate <=> Phosphoenolpyruvate. ATP + Pyruvate + Orthophosphate <=> AMP + Phosphoenolpyruvate + Diphosphate (R00206, EC 2.7.9.1). Catalysed by pyruvate, orthophosphate dikinase: ppdK (MESINF_2160).
- D-Glucose 1-phosphate => alpha-D-Glucose. D-Glucose 1-phosphate + H2O <=> alpha-D-Glucose + Orthophosphate (R00947, EC 3.1.3.10). Catalysed by glucose-1-phosphatase: MESINF_2587.
- D-Glucose 1-phosphate <=> alpha-D-Glucose 6-phosphate (R00959, EC 5.4.2.2). Catalysed by phosphoglucomutase: pgcA (MESINF_0367), pgcA (MESINF_1921).

Name of this pathway: Glycolysis / Gluconeogenesis - Mesotoga infera
KEGG pathway minf00010
Class: Metabolism > Carbohydrate metabolism

Modules complete in this genome:
- Glycolysis, core module involving three-carbon compounds (M00002)
- Gluconeogenesis, oxaloacetate => fructose-6P (M00003)
- Glycolysis (Embden-Meyerhof pathway), glucose => pyruvate (M00001)
- Pyruvate oxidation, pyruvate => acetyl-CoA (M00307)
